Valine, leucine and isoleucine degradation - Bubalus bubalis (water buffalo)
KEGG pathway bbub00280
Organism: Bubalus bubalis (water buffalo) (Eukaryotes > Animals > Mammals > Artiodactyla)
Genes are placed on KEGG's reference pathway by orthology. The organism may not use every step.
Class: Metabolism > Amino acid metabolism

## Leucine degradation, leucine => acetoacetate + acetyl-CoA (module M00036, complete in this genome)
1. L-Leucine <=> 4-Methyl-2-oxopentanoate. L-Leucine + 2-Oxoglutarate <=> 4-Methyl-2-oxopentanoate + L-Glutamate (R01090, EC 2.6.1.42). Catalysed by branched-chain amino acid aminotransferase: BCAT1 (102394814), BCAT2 (102397375).
2. 4-Methyl-2-oxopentanoate + Enzyme N6-(lipoyl)lysine => [Dihydrolipoyllysine-residue (2-methylpropanoyl)transferase] S-(3-methylbutanoyl)dihydrolipoyllysine. 4-Methyl-2-oxopentanoate + Thiamin diphosphate <=> 3-Methyl-1-hydroxybutyl-ThPP + CO2 (R07601, EC 1.2.4.4). Catalysed by 2-oxoisovalerate dehydrogenase E1 component subunit alpha: BCKDHA (102412125); 2-oxoisovalerate dehydrogenase E1 component subunit beta: BCKDHB (102399961). Then: 3-Methyl-1-hydroxybutyl-ThPP + Enzyme N6-(lipoyl)lysine <=> [Dihydrolipoyllysine-residue (2-methylpropanoyl)transferase] S-(3-methylbutanoyl)dihydrolipoyllysine + Thiamin diphosphate (R07602, EC 1.2.4.4). Catalysed by 2-oxoisovalerate dehydrogenase E1 component subunit alpha: BCKDHA; 2-oxoisovalerate dehydrogenase E1 component subunit beta: BCKDHB.
3. [Dihydrolipoyllysine-residue (2-methylpropanoyl)transferase] S-(3-methylbutanoyl)dihydrolipoyllysine => 3-Methylbutanoyl-CoA + Enzyme N6-(dihydrolipoyl)lysine. 3-Methylbutanoyl-CoA + Enzyme N6-(dihydrolipoyl)lysine <=> CoA + [Dihydrolipoyllysine-residue (2-methylpropanoyl)transferase] S-(3-methylbutanoyl)dihydrolipoyllysine (R04097, EC 2.3.1.168). Catalysed by 2-oxoisovalerate dehydrogenase E2 component (dihydrolipoyl transacylase): DBT (102400708).
4. Enzyme N6-(dihydrolipoyl)lysine => Enzyme N6-(lipoyl)lysine. Enzyme N6-(dihydrolipoyl)lysine + NAD+ <=> Enzyme N6-(lipoyl)lysine + NADH + H+ (R07618, EC 1.8.1.4). Catalysed by dihydrolipoyl dehydrogenase: DLD (102413084).
5. From the product of step 3: 3-Methylbutanoyl-CoA => 3-Methylcrotonyl-CoA. 3-Methylbutanoyl-CoA + FAD <=> 3-Methylcrotonyl-CoA + FADH2 (R04095, EC 1.3.8.4, 1.3.8.7). Catalysed by acyl-CoA dehydrogenase: ACADM (102408428), 123465897; isovaleryl-CoA dehydrogenase: IVD (102392497).
6. 3-Methylcrotonyl-CoA => 3-Methylglutaconyl-CoA. ATP + 3-Methylcrotonyl-CoA + HCO3- <=> ADP + Orthophosphate + 3-Methylglutaconyl-CoA (R04138, EC 6.4.1.4). Catalysed by 3-methylcrotonyl-CoA carboxylase alpha subunit: MCCC1 (102408513); 3-methylcrotonyl-CoA carboxylase beta subunit: MCCC2 (102414673).
7. 3-Methylglutaconyl-CoA <=> (S)-3-Hydroxy-3-methylglutaryl-CoA. (S)-3-Hydroxy-3-methylglutaryl-CoA <=> 3-Methylglutaconyl-CoA + H2O (R02085, EC 4.2.1.18). Catalysed by methylglutaconyl-CoA hydratase: AUH (102411980).
8. (S)-3-Hydroxy-3-methylglutaryl-CoA => Acetoacetate. (S)-3-Hydroxy-3-methylglutaryl-CoA <=> Acetyl-CoA + Acetoacetate (R01360, EC 4.1.3.4). Catalysed by hydroxymethylglutaryl-CoA lyase: HMGCL (102396563), HMGCLL1 (102393854).

## Propanoyl-CoA metabolism, propanoyl-CoA => succinyl-CoA (module M00741, partly present)
1. Propanoyl-CoA => (S)-Methylmalonyl-CoA. ATP + Propanoyl-CoA + HCO3- <=> ADP + Orthophosphate + (S)-Methylmalonyl-CoA (R01859, EC 6.4.1.3). Catalysed by propionyl-CoA carboxylase alpha subunit: PCCA (102405109); propionyl-CoA carboxylase beta subunit: PCCB (102400075).
2. (S)-Methylmalonyl-CoA <=> (R)-Methylmalonyl-CoA. Reaction R02765. No gene is listed for this step.
3. (R)-Methylmalonyl-CoA <=> Succinyl-CoA (R00833, EC 5.4.99.2). Catalysed by methylmalonyl-CoA mutase: MMUT (102405858).

## Further reactions
3-Methyl-2-oxobutanoic acid + Thiamin diphosphate => 2-Methyl-1-hydroxypropyl-ThPP. 3-Methyl-2-oxobutanoic acid + Thiamin diphosphate <=> 2-Methyl-1-hydroxypropyl-ThPP + CO2 (R07599, EC 1.2.4.4). Catalysed by 2-oxoisovalerate dehydrogenase E1 component subunit alpha: BCKDHA; 2-oxoisovalerate dehydrogenase E1 component subunit beta: BCKDHB.
2-Methyl-1-hydroxypropyl-ThPP + Enzyme N6-(lipoyl)lysine <=> [Dihydrolipoyllysine-residue (2-methylpropanoyl)transferase] S-(2-methylpropanoyl)dihydrolipoyllysine + Thiamin diphosphate (R07600, EC 1.2.4.4). Catalysed by 2-oxoisovalerate dehydrogenase E1 component subunit alpha: BCKDHA; 2-oxoisovalerate dehydrogenase E1 component subunit beta: BCKDHB.
(S)-3-Methyl-2-oxopentanoic acid + Thiamin diphosphate => 2-Methyl-1-hydroxybutyl-ThPP. (S)-3-Methyl-2-oxopentanoic acid + Thiamin diphosphate <=> 2-Methyl-1-hydroxybutyl-ThPP + CO2 (R07603, EC 1.2.4.4). Catalysed by 2-oxoisovalerate dehydrogenase E1 component subunit alpha: BCKDHA; 2-oxoisovalerate dehydrogenase E1 component subunit beta: BCKDHB.
Enzyme N6-(lipoyl)lysine + 2-Methyl-1-hydroxybutyl-ThPP => [Dihydrolipoyllysine-residue (2-methylpropanoyl)transferase] S-(2-methylbutanoyl)dihydrolipoyllysine + Thiamin diphosphate. 2-Methyl-1-hydroxybutyl-ThPP + Enzyme N6-(lipoyl)lysine <=> [Dihydrolipoyllysine-residue (2-methylpropanoyl)transferase] S-(2-methylbutanoyl)dihydrolipoyllysine + Thiamin diphosphate (R07604, EC 1.2.4.4). Catalysed by 2-oxoisovalerate dehydrogenase E1 component subunit alpha: BCKDHA; 2-oxoisovalerate dehydrogenase E1 component subunit beta: BCKDHB.
[Dihydrolipoyllysine-residue (2-methylpropanoyl)transferase] S-(2-methylbutanoyl)dihydrolipoyllysine => (S)-2-Methylbutanoyl-CoA + Enzyme N6-(dihydrolipoyl)lysine. (S)-2-Methylbutanoyl-CoA + Enzyme N6-(dihydrolipoyl)lysine <=> CoA + [Dihydrolipoyllysine-residue (2-methylpropanoyl)transferase] S-(2-methylbutanoyl)dihydrolipoyllysine (R03174, EC 2.3.1.168). Catalysed by 2-oxoisovalerate dehydrogenase E2 component (dihydrolipoyl transacylase): DBT.
(S)-2-Methylbutanoyl-CoA => 2-Methylbut-2-enoyl-CoA. (S)-2-Methylbutanoyl-CoA + Acceptor <=> 2-Methylbut-2-enoyl-CoA + Reduced acceptor (R03172, EC 1.3.8.1, 1.3.8.5, 1.3.8.7). Catalysed by butyryl-CoA dehydrogenase: ACADS (102390388); acyl-CoA dehydrogenase: ACADM, 123465897; short-chain 2-methylacyl-CoA dehydrogenase: ACADSB (102397738).
2-Methylbut-2-enoyl-CoA => (2S,3S)-3-Hydroxy-2-methylbutanoyl-CoA. (2S,3S)-3-Hydroxy-2-methylbutanoyl-CoA <=> 2-Methylbut-2-enoyl-CoA + H2O (R04204, EC 4.2.1.17). Catalysed by enoyl-CoA hydratase: ECHS1 (123465302); enoyl-CoA hydratase / 3-hydroxyacyl-CoA dehydrogenase / 3,2-trans-enoyl-CoA isomerase: EHHADH (102404255); enoyl-CoA hydratase / long-chain 3-hydroxyacyl-CoA dehydrogenase: HADHA (102398211).
(2S,3S)-3-Hydroxy-2-methylbutanoyl-CoA <=> 2-Methylacetoacetyl-CoA. (2S,3S)-3-Hydroxy-2-methylbutanoyl-CoA + NAD+ <=> 2-Methylacetoacetyl-CoA + NADH + H+ (R04203, EC 1.1.1.178, 1.1.1.35). Catalysed by 3-hydroxyacyl-CoA dehydrogenase: HADH (102410510); enoyl-CoA hydratase / 3-hydroxyacyl-CoA dehydrogenase / 3,2-trans-enoyl-CoA isomerase: EHHADH; 3-hydroxyacyl-CoA dehydrogenase / 3-hydroxy-2-methylbutyryl-CoA dehydrogenase: HSD17B10 (102403269).
2-Methylacetoacetyl-CoA => Propanoyl-CoA + Acetyl-CoA. Propanoyl-CoA + Acetyl-CoA <=> CoA + 2-Methylacetoacetyl-CoA (R00927, EC 2.3.1.16). Catalysed by acetyl-CoA acyltransferase 2: ACAA2 (102391006); acetyl-CoA acyltransferase: HADHB (102397671); acetyl-CoA acyltransferase 1: ACAA1 (102396359).
Acetyl-CoA <=> Acetoacetyl-CoA. 2 Acetyl-CoA <=> CoA + Acetoacetyl-CoA (R00238, EC 2.3.1.16, 2.3.1.9). Catalysed by acetyl-CoA C-acetyltransferase: ACAT1 (102398030), ACAT2 (102405042); acetyl-CoA acyltransferase 2: ACAA2; acetyl-CoA acyltransferase: HADHB; acetyl-CoA acyltransferase 1: ACAA1.
Acetyl-CoA + Acetoacetyl-CoA => (S)-3-Hydroxy-3-methylglutaryl-CoA. (S)-3-Hydroxy-3-methylglutaryl-CoA + CoA <=> Acetyl-CoA + H2O + Acetoacetyl-CoA (R01978, EC 2.3.3.10). Catalysed by hydroxymethylglutaryl-CoA synthase: HMGCS2 (102411790), HMGCS1 (102413038).
[Dihydrolipoyllysine-residue (2-methylpropanoyl)transferase] S-(2-methylpropanoyl)dihydrolipoyllysine => 2-Methylpropanoyl-CoA + Enzyme N6-(dihydrolipoyl)lysine. 2-Methylpropanoyl-CoA + Enzyme N6-(dihydrolipoyl)lysine <=> CoA + [Dihydrolipoyllysine-residue (2-methylpropanoyl)transferase] S-(2-methylpropanoyl)dihydrolipoyllysine (R02662, EC 2.3.1.168). Catalysed by 2-oxoisovalerate dehydrogenase E2 component (dihydrolipoyl transacylase): DBT.
2-Methylpropanoyl-CoA => 2-Methylprop-2-enoyl-CoA. 2-Methylpropanoyl-CoA + Acceptor <=> 2-Methylprop-2-enoyl-CoA + Reduced acceptor (R02661, EC 1.3.8.1, 1.3.8.5, 1.3.8.7, 1.3.99.-). Catalysed by butyryl-CoA dehydrogenase: ACADS; acyl-CoA dehydrogenase: ACADM, 123465897; short-chain 2-methylacyl-CoA dehydrogenase: ACADSB; isobutyryl-CoA dehydrogenase: ACAD8 (102397028).
2-Methylprop-2-enoyl-CoA => (S)-3-Hydroxyisobutyryl-CoA. 2-Methylprop-2-enoyl-CoA + H2O <=> (S)-3-Hydroxyisobutyryl-CoA (R04224, EC 4.2.1.17). Catalysed by enoyl-CoA hydratase: ECHS1; enoyl-CoA hydratase / 3-hydroxyacyl-CoA dehydrogenase / 3,2-trans-enoyl-CoA isomerase: EHHADH; enoyl-CoA hydratase / long-chain 3-hydroxyacyl-CoA dehydrogenase: HADHA.
(S)-3-Hydroxyisobutyryl-CoA => (S)-3-Hydroxyisobutyrate. (S)-3-Hydroxyisobutyryl-CoA + H2O <=> CoA + (S)-3-Hydroxyisobutyrate (R05064, EC 3.1.2.4). Catalysed by 3-hydroxyisobutyryl-CoA hydrolase: HIBCH (102415298).
(S)-3-Hydroxyisobutyrate <=> (S)-Methylmalonate semialdehyde. (S)-3-Hydroxyisobutyrate + NAD+ <=> (S)-Methylmalonate semialdehyde + NADH + H+ (R05066, EC 1.1.1.31). Catalysed by 3-hydroxyisobutyrate dehydrogenase: HIBADH (102411431).
(S)-Methylmalonate semialdehyde => Methylmalonate. (S)-Methylmalonate semialdehyde + NAD+ + H2O <=> Methylmalonate + NADH + H+ (R03869, EC 1.2.1.3). Catalysed by aldehyde dehydrogenase (NAD+): ALDH3A2 (102400160), ALDH1B1 (102408222), ALDH2 (102400085), ALDH16A1 (102403130); aldehyde dehydrogenase family 9 member A1: ALDH9A1 (102402462); aldehyde dehydrogenase family 7 member A1: ALDH7A1 (102391870).
Methylmalonate => (R)-Methylmalonyl-CoA. Methylmalonate + CoA + ATP <=> (R)-Methylmalonyl-CoA + AMP + Diphosphate (R03383, EC 6.2.1.-). Catalysed by malonyl-CoA/methylmalonyl-CoA synthetase: ACSF3 (102404462).
(S)-Methylmalonate semialdehyde => Methylmalonate. Methylmalonate + Hydrogen peroxide <=> (S)-Methylmalonate semialdehyde + Oxygen + H2O (R03871, EC 1.2.3.1). Catalysed by aldehyde oxidase: 102391150, 102391488, AOX1 (102390255).
3-Methylcrotonyl-CoA <=> 3-Hydroxyisovaleryl-CoA. 3-Hydroxyisovaleryl-CoA <=> 3-Methylcrotonyl-CoA + H2O (R04137, EC 4.2.1.17). Catalysed by enoyl-CoA hydratase: ECHS1; enoyl-CoA hydratase / 3-hydroxyacyl-CoA dehydrogenase / 3,2-trans-enoyl-CoA isomerase: EHHADH; enoyl-CoA hydratase / long-chain 3-hydroxyacyl-CoA dehydrogenase: HADHA.
Acetoacetate <=> Acetoacetyl-CoA. Succinyl-CoA + Acetoacetate <=> Succinate + Acetoacetyl-CoA (R00410, EC 2.8.3.5). Catalysed by 3-oxoacid CoA-transferase: OXCT1 (102410048), 112585707, 112585709.
Acetoacetate => Acetoacetyl-CoA. ATP + Acetoacetate + CoA <=> AMP + Diphosphate + Acetoacetyl-CoA (R01357, EC 6.2.1.16). Catalysed by acetoacetyl-CoA synthetase: AACS (102416625).
L-Valine <=> 3-Methyl-2-oxobutanoic acid. L-Valine + 2-Oxoglutarate <=> 3-Methyl-2-oxobutanoic acid + L-Glutamate (R01214, EC 2.6.1.42). Catalysed by branched-chain amino acid aminotransferase: BCAT1, BCAT2.
(R)-3-Amino-2-methylpropanoate <=> 2-Methyl-3-oxopropanoate. (R)-3-Amino-2-methylpropanoate + Pyruvate <=> 2-Methyl-3-oxopropanoate + L-Alanine (R02050, EC 2.6.1.40). Catalysed by alanine-glyoxylate transaminase / (R)-3-amino-2-methylpropionate-pyruvate transaminase: AGXT2 (102415414).
2-Methyl-3-oxopropanoate => Propanoyl-CoA. 2-Methyl-3-oxopropanoate + CoA + NAD+ <=> Propanoyl-CoA + CO2 + NADH + H+ (R00922, EC 1.2.1.27). Catalysed by malonate-semialdehyde dehydrogenase (acetylating) / methylmalonate-semialdehyde dehydrogenase: ALDH6A1 (102410038).
L-Isoleucine => (S)-3-Methyl-2-oxopentanoic acid. L-Isoleucine + H2O + Oxygen <=> (S)-3-Methyl-2-oxopentanoic acid + Ammonia + Hydrogen peroxide (R02197, EC 1.4.3.2). Catalysed by L-amino-acid oxidase: 102390358, IL4I1 (102390534).
L-Isoleucine <=> (S)-3-Methyl-2-oxopentanoic acid. L-Isoleucine + 2-Oxoglutarate <=> (S)-3-Methyl-2-oxopentanoic acid + L-Glutamate (R02199, EC 2.6.1.42). Catalysed by branched-chain amino acid aminotransferase: BCAT1, BCAT2.
L-3-Aminoisobutanoate <=> (S)-Methylmalonate semialdehyde. L-3-Aminoisobutanoate + 2-Oxoglutarate <=> (S)-Methylmalonate semialdehyde + L-Glutamate (R04188, EC 2.6.1.22). Catalysed by 4-aminobutyrate aminotransferase / (S)-3-amino-2-methylpropionate transaminase: ABAT (102405863).

## Compounds on the reference map, across all species
Acetyl-CoA; Thiamin diphosphate; Succinyl-CoA; Propanoyl-CoA; L-Leucine; 3-Methyl-2-oxobutanoic acid; Acetoacetate; L-Valine; 4-Methyl-2-oxopentanoate; Acetoacetyl-CoA; 2-Methyl-3-oxopropanoate; (S)-3-Hydroxy-3-methylglutaryl-CoA; L-Isoleucine; 2-Methylpropanoyl-CoA; (S)-3-Methyl-2-oxopentanoic acid; (S)-Methylmalonyl-CoA; (R)-3-Amino-2-methylpropanoate; (R)-Methylmalonyl-CoA; Methylmalonate; 3-Methylbutanoyl-CoA; 3-Methylcrotonyl-CoA; 3-Methylglutaconyl-CoA; L-3-Aminoisobutanoate; 2-Methylacetoacetyl-CoA; 2-Methylbut-2-enoyl-CoA; 2-Methylprop-2-enoyl-CoA; (2S,3S)-3-Hydroxy-2-methylbutanoyl-CoA; Branched chain fatty acid; 3-Hydroxyisovaleryl-CoA; (S)-3-Hydroxyisobutyryl-CoA; (S)-3-Hydroxyisobutyrate; (S)-Methylmalonate semialdehyde; Enzyme N6-(lipoyl)lysine; Enzyme N6-(dihydrolipoyl)lysine; 3-Methyl-1-hydroxybutyl-ThPP; [Dihydrolipoyllysine-residue (2-methylpropanoyl)transferase] S-(3-methylbutanoyl)dihydrolipoyllysine; 2-Methyl-1-hydroxypropyl-ThPP; [Dihydrolipoyllysine-residue (2-methylpropanoyl)transferase] S-(2-methylpropanoyl)dihydrolipoyllysine; 2-Methyl-1-hydroxybutyl-ThPP; [Dihydrolipoyllysine-residue (2-methylpropanoyl)transferase] S-(2-methylbutanoyl)dihydrolipoyllysine; (S)-2-Methylbutanoyl-CoA; 3-Hydroxyisovalerate

## Modules complete in this genome
Leucine degradation, leucine => acetoacetate + acetyl-CoA (M00036)

## Related pathways
Citrate cycle (TCA cycle); Pyrimidine metabolism; Valine, leucine and isoleucine biosynthesis; Propanoate metabolism; Terpenoid backbone biosynthesis
